Organism: Ureibacillus yapensis. Proteins placed by automatic annotation (unreviewed entries).

Member: pyridoxal 5'-phosphate synthase (glutamine hydrolyzing) (EC 4.3.3.6). Genes: pdxS (D1B33_17790, A0A396S2P0)
  aldehydo-D-ribose 5-phosphate + D-glyceraldehyde 3-phosphate + L-glutamine = pyridoxal 5'-phosphate + L-glutamate + phosphate + 3 H2O + H(+) [RHEA:31507]
Member: pyridoxal 5'-phosphate synthase (glutamine hydrolyzing) (EC 4.3.3.6); glutaminase (EC 3.5.1.2). Genes: pdxT (D1B33_17785, A0A396S380)
  aldehydo-D-ribose 5-phosphate + D-glyceraldehyde 3-phosphate + L-glutamine = pyridoxal 5'-phosphate + L-glutamate + phosphate + 3 H2O + H(+) [RHEA:31507]
  L-glutamine + H2O = L-glutamate + NH4(+) [RHEA:15889]

Pathway: pyridoxal 5'-phosphate biosynthesis (cofactor biosynthesis) in Ureibacillus yapensis.
